One subsystem of EMBL GEMs Streptococcus marmotae HTS5, a genome-scale metabolic model of Streptococcus marmotae HTS5: 3 reactions and 3 genes.
The model file names no subsystems; reactions are grouped by the subsystem or pathway that their identifiers have in BiGG, VMH, KEGG or MetaCyc, so a group may be only a fragment of its pathway.

1. Nicotinate-mononucleotide adenylyltransferase, EC 6.3.5.1
   ATP + Deamino-NAD+ + L-Glutamine + H2O => AMP + L-Glutamate + H+ + NAD+ + Diphosphate  (cytosol)
   Genes: WP_067087463.1

2. Nicotinamide ribonucleotide phosphohydrolase, EC 3.1.3.5
   H2O + NMN => Phosphate + N Ribosylnicotinamide C11H15N2O5  (cytosol)

3. Purine nucleoside phosphorylase, EC 2.4.2.1
   Phosphate + N Ribosylnicotinamide C11H15N2O5 <=> H+ + Nicotinamide + Alpha-D-Ribose 1-phosphate  (cytosol)
   Genes: WP_067091001.1 or WP_067091002.1

Subsystem: NAD Metabolism